Pathway: Base excision repair - Paenibacillus marchantiae
KEGG pathway pmah03410
Organism: Paenibacillus marchantiae (Prokaryotes > Bacteria > Bacilli > Paenibacillus)
Projected from a reference pathway through KEGG orthologs, so not all of it need apply to this organism.
Class: Genetic Information Processing > Replication and repair

[Genes]
  nth (PTQ21_25140): endonuclease III [K10773; EC 3.2.2.-, 4.2.99.18]
  ung (PTQ21_26995): uracil-DNA glycosylase [K03648; EC 3.2.2.27]
  mutY (PTQ21_08420): A/G-specific adenine glycosylase [K03575; EC 3.2.2.31]
  mutM (PTQ21_14960): DNA-formamidopyrimidine glycosylase [K10563; EC 3.2.2.23, 4.2.99.18]
  PTQ21_24295: Fpg/Nei family DNA glycosylase [K10563; EC 3.2.2.23, 4.2.99.18]
  PTQ21_10790: mismatch-specific DNA-glycosylase [K03649; EC 3.2.2.28]
  PTQ21_28860: exodeoxyribonuclease III [K01142; EC 3.1.11.2]
  PTQ21_12450: deoxyribonuclease IV [K01151; EC 3.1.21.2]
  PTQ21_20500: deoxyribonuclease IV [K01151; EC 3.1.21.2]
  PTQ21_24290: deoxyribonuclease IV [K01151; EC 3.1.21.2]
  polA (PTQ21_14955): DNA polymerase I [K02335; EC 2.7.7.7]
  recJ (PTQ21_30115): single-stranded-DNA-specific exonuclease RecJ [K07462; EC 3.1.-.-]
  ligA (PTQ21_01910): NAD-dependent DNA ligase LigA [K01972; EC 6.5.1.2]
